Pyrimidine synthesis in Salinibacterium amurskyense DSM 16400
Subsystem of AGORA2 Salinibacterium amurskyense DSM 16400, a genome-scale metabolic model of Salinibacterium amurskyense DSM 16400, version 2.01. It holds 9 reactions and 12 genes.

reaction | equation | compartment | EC | gene rule | PMID
CBPS: Carbamoyl-Phosphate Synthase (Glutamine-Hydrolysing) | 2 ATP + L-glutamine + Water + Bicarbonate → 2 ADP + Carbamoyl phosphate + L-glutamate + 2 proton + hydrogenphosphate | cytosol | 6.3.5.5 | CLV85_RS07605 and CLV85_RS07600 | -
ASPCT: aspartate carbamoyltransferase | L-aspartate + Carbamoyl phosphate → N-Carbamoyl-L-aspartate + proton + hydrogenphosphate | cytosol | 2.1.3.2 | CLV85_RS07585 | -
DHORTS: Dihydroorotase | (S)-dihydroorotate + Water ⇌ N-Carbamoyl-L-aspartate + proton | cytosol | 3.5.2.3 | CLV85_RS07590 | -
CTPS2: CTP Synthase (Glutamine) | ATP + L-glutamine + Water + UTP → ADP + CTP + L-glutamate + 2 proton + hydrogenphosphate | cytosol | 6.3.4.2 | CLV85_RS09055 | -
DHORD2: dihydoorotic acid dehydrogenase (quinone8) | (S)-dihydroorotate + Ubiquinone-8 → Orotate + Ubiquinol-8 | cytosol | 1.3.5.2 | CLV85_RS08370 | -
OROTPT: Orotidine-5-phosphate pyrophosphate phosphoribosyltransferase | Orotate + 5-Phospho-alpha-D-ribose 1-diphosphate → Orotidine 5-phosphate + Diphosphate | cytosol | 2.4.2.10 | CLV85_RS02135 | -
OMPDC: Orotidine-5-Phosphate Decarboxylase | proton + Orotidine 5-phosphate → Carbon dioxide + UMP | cytosol | 4.1.1.23 | CLV85_RS07610 | -
DHORD5: dihydroorotic acid (menaquinone-8) | (S)-dihydroorotate + Menaquinone 8 → Menaquinol 8 + Orotate | cytosol | 1.3.5.2 | CLV85_RS08370 | -
YUMPS: yUMP synthetase | alpha-D-Ribose 5-phosphate + uracil ⇌ Water + Pseudouridine 5-phosphate | cytosol | 4.2.1.70 | (CLV85_RS03610 and CLV85_RS12745) or (unknown gene and CLV85_RS09025 and CLV85_RS08395 and unknown genes | -

Genes: CLV85_RS07585, CLV85_RS07605, CLV85_RS07600, CLV85_RS09055, CLV85_RS08370, CLV85_RS07590, CLV85_RS07610, CLV85_RS02135, CLV85_RS03610, CLV85_RS12745, CLV85_RS09025, CLV85_RS08395